Organism: Kribbella sandramycini. Proteins placed by automatic annotation (unreviewed entries).

Member: molybdopterin molybdotransferase (EC 2.10.1.1). Genes: HPO96_22650 (A0A7Y4L4I2), HPO96_29175 (A0A7Y4P2R8)
  adenylyl-molybdopterin + molybdate = Mo-molybdopterin + AMP + H(+) [RHEA:35047]
Member: GTP 3',8-cyclase (EC 4.1.99.22). Genes: moaA (HPO96_13110, A0A7Y4KYU3)
  GTP + AH2 + S-adenosyl-L-methionine = (8S)-3',8-cyclo-7,8-dihydroguanosine 5'-triphosphate + 5'-deoxyadenosine + L-methionine + A + H(+) [RHEA:49576]
Member: cyclic pyranopterin monophosphate synthase (EC 4.6.1.17). Genes: moaC (HPO96_29170, A0A7Y4P1J2)
  (8S)-3',8-cyclo-7,8-dihydroguanosine 5'-triphosphate = cyclic pyranopterin phosphate + diphosphate [RHEA:49580]
Other members. Genes: HPO96_29165 (A0A7Y4L6Z6)

Pathway: molybdopterin biosynthesis (cofactor biosynthesis) in Kribbella sandramycini.
